Organism: Streptomyces griseofuscus. Proteins placed by automatic annotation (unreviewed entries).

Other members. Genes: CQW44_14705 (A0A3R8QHK8), CQW44_37010 (A0A3R8WM96), CQW44_28850 (A0A426RZI1)

Pathway: xylan degradation (glycan degradation) in Streptomyces griseofuscus.
